(R)-mevalonate degradation in Flavobacterium luteum

Class: Metabolic intermediate metabolism. Proteins placed by automatic annotation (unreviewed entries).

Sub-pathway: (S)-3-hydroxy-3-methylglutaryl-CoA from (R)-mevalonate
Step 1 of 1: hydroxymethylglutaryl-CoA reductase (EC 1.1.1.88). Genes: F6464_05255 (A0A7J5AGZ7)
  (R)-mevalonate + 2 NAD(+) + CoA = (3S)-3-hydroxy-3-methylglutaryl-CoA + 2 NADH + 2 H(+) [RHEA:14833]
